Homologous recombination - Shewanella yunxiaonensis
KEGG pathway syk03440
Organism: Shewanella yunxiaonensis (Prokaryotes > Bacteria > other Gammaproteobacteria > Shewanella)
Derived from the reference map by orthology, which does not show that the pathway is active here.
Class: Genetic Information Processing > Replication and repair

Homologous recombination (HR) is essential for the accurate repair of DNA double-strand breaks (DSBs), potentially lethal lesions. HR takes place in the late S-G2 phase of the cell cycle and involves the generation of a single-stranded region of DNA, followed by strand invasion, formation of a Holliday junction, DNA synthesis using the intact strand as a template, branch migration and resolution. It is investigated that RecA/Rad51 family proteins play a central role. The breast cancer susceptibility protein Brca2 and the RecQ helicase BLM (Bloom syndrome mutated) are tumor suppressors that maintain genome integrity, at least in part, through HR.

## Genes
* recJ (KDN34_13450): single-stranded-DNA-specific exonuclease RecJ [K07462; EC 3.1.-.-]
* ssb (KDN34_15070): single-stranded DNA-binding protein [K03111]
* recF (KDN34_00015): DNA replication/repair protein RecF [K03629]
* recO (KDN34_11915): DNA repair protein RecO [K03584]
* recR (KDN34_06260): recombination mediator RecR [K06187]
* recA (KDN34_11300): recombinase RecA [K03553]
* polA (KDN34_17175): DNA polymerase I [K02335; EC 2.7.7.7]
* ruvA (KDN34_09185): Holliday junction branch migration protein RuvA [K03550]
* ruvB (KDN34_09180): Holliday junction branch migration DNA helicase RuvB [K03551; EC 5.6.2.4]
* ruvC (KDN34_09190): crossover junction endodeoxyribonuclease RuvC [K01159; EC 3.1.21.10]
* recG (KDN34_16240): ATP-dependent DNA helicase RecG [K03655; EC 5.6.2.4]
* recB (KDN34_08300): exodeoxyribonuclease V subunit beta [K03582; EC 3.1.11.5]
* recC (KDN34_08305): exodeoxyribonuclease V subunit gamma [K03583; EC 3.1.11.5]
* recD (KDN34_08295): exodeoxyribonuclease V subunit alpha [K03581; EC 3.1.11.5]
* dnaE (KDN34_11550): DNA polymerase III subunit alpha [K02337; EC 2.7.7.7]
* dnaN (KDN34_00010): DNA polymerase III subunit beta [K02338; EC 2.7.7.7]
* dnaX (KDN34_06250): DNA polymerase III subunit gamma/tau [K02343; EC 2.7.7.7]
* holA (KDN34_12580): DNA polymerase III subunit delta [K02340; EC 2.7.7.7]
* holB (KDN34_09765): DNA polymerase III subunit delta' [K02341; EC 2.7.7.7]
* KDN34_07760: 3'-5' exonuclease [K02342; EC 2.7.7.7]
* dnaQ (KDN34_09295): DNA polymerase III subunit epsilon [K02342; EC 2.7.7.7]
* KDN34_03865: DNA polymerase III subunit chi [K02339; EC 2.7.7.7]
* priA (KDN34_15625): primosomal protein N' [K04066; EC 5.6.2.4]
* priB (KDN34_02210): primosomal replication protein N [K02686]
* KDN34_10465: primosomal replication protein [K04067]
